D-tagatose 6-phosphate degradation in Thermodesulfobium narugense DSM 14796

Class: Carbohydrate metabolism. Proteins placed by automatic annotation (unreviewed entries).

Member: 1-phosphofructokinase (EC 2.7.1.56). Genes: Thena_0232 (M1E4Z7)
  beta-D-fructose 1-phosphate + ATP = beta-D-fructose 1,6-bisphosphate + ADP + H(+) [RHEA:14213]
